UMP biosynthesis via salvage pathway in Plantimonas leprariae

Class: Pyrimidine metabolism. Proteins placed by automatic annotation (unreviewed entries).

Sub-pathway: UMP from uracil
Step 1 of 1: uracil phosphoribosyltransferase (EC 2.4.2.9). Genes: upp (F6X38_01080, A0A7V7PT83)
  UMP + diphosphate = 5-phospho-alpha-D-ribose 1-diphosphate + uracil [RHEA:13017]
